Organism: Cenchrus purpureus
Source: MapMan bin assignment (PLAZA 5.0)

Genes assigned to this bin (2):
- GWHGAORA024163
- GWHGAORA059606

MapMan bin: Protein modification > lipidation > glycophosphatidylinositol (GPI) anchor addition > GPI pre-assembly > phosphoethanolamine transferase-I (PIG-N)
Identifier: 18.3.4.1.6
Parent bin: Protein modification > lipidation > glycophosphatidylinositol (GPI) anchor addition > GPI pre-assembly
